Tetrahydrofolate interconversion in Mycolicibacterium obuense

Class: One-carbon metabolism. Proteins placed by automatic annotation (unreviewed entries).

Member: glycine hydroxymethyltransferase (EC 2.1.2.1). Genes: glyA (WN67_06280, A0A0M2K6L4), glyA (WN67_05110, A0A0M2K745)
  (6R)-5,10-methylene-5,6,7,8-tetrahydrofolate + glycine + H2O = (6S)-5,6,7,8-tetrahydrofolate + L-serine [RHEA:15481]
Member: methylenetetrahydrofolate dehydrogenase (NADP(+)) (EC 1.5.1.5); methenyltetrahydrofolate cyclohydrolase (EC 3.5.4.9). Genes: folD (WN67_03650, A0A0J6VHC5)
  (6R)-5,10-methylene-5,6,7,8-tetrahydrofolate + NADP(+) = (6R)-5,10-methenyltetrahydrofolate + NADPH [RHEA:22812]
  (6R)-5,10-methenyltetrahydrofolate + H2O = (6R)-10-formyltetrahydrofolate + H(+) [RHEA:23700]
